Organism: Cellulomonas fimi ATCC 484. Proteins placed by automatic annotation (unreviewed entries).

Sub-pathway: D-glyceraldehyde 3-phosphate and acetaldehyde from 2-deoxy-alpha-D-ribose 1-phosphate
Step 2 of 2: deoxyribose-phosphate aldolase (EC 4.1.2.4). Genes: deoC (Celf_2857, F4H818)
  2-deoxy-D-ribose 5-phosphate = D-glyceraldehyde 3-phosphate + acetaldehyde [RHEA:12821]

Pathway: 2-deoxy-D-ribose 1-phosphate degradation (carbohydrate degradation) in Cellulomonas fimi ATCC 484.
